# ORGLA02G0063000 targets (part 13 of 14)

Organism: Oryza glaberrima
Source: PlantRegMap

Genes with the motif in their promoter, continued:
ORGLA09G0134000, ORGLA09G0134100, ORGLA09G0134200, ORGLA09G0134400, ORGLA09G0134500, ORGLA09G0134800, ORGLA09G0134900, ORGLA09G0135100, ORGLA09G0135300, ORGLA09G0135400, ORGLA09G0135600, ORGLA09G0135700, ORGLA09G0135800, ORGLA09G0136000, ORGLA09G0136100, ORGLA09G0136300, ORGLA09G0136600, ORGLA09G0136700, ORGLA09G0136800, ORGLA09G0136900, ORGLA09G0137000, ORGLA09G0137300, ORGLA09G0137500, ORGLA09G0137700, ORGLA09G0137800,
ORGLA09G0137900, ORGLA09G0138300, ORGLA09G0138400, ORGLA09G0138500, ORGLA09G0138700, ORGLA09G0138800, ORGLA09G0138900, ORGLA09G0139000, ORGLA09G0139200, ORGLA09G0139300, ORGLA09G0139400, ORGLA09G0139600, ORGLA09G0139700, ORGLA09G0140000, ORGLA09G0140200, ORGLA09G0140400, ORGLA09G0140600, ORGLA09G0140900, ORGLA09G0141000, ORGLA09G0141300, ORGLA09G0141400, ORGLA09G0141600, ORGLA09G0141900, ORGLA09G0142000, ORGLA09G0142100,
ORGLA09G0142300, ORGLA09G0142400, ORGLA09G0142600, ORGLA09G0142800, ORGLA09G0142900, ORGLA09G0143000, ORGLA09G0143100, ORGLA09G0143200, ORGLA09G0143300, ORGLA09G0143400, ORGLA09G0143700, ORGLA09G0143800, ORGLA09G0143900, ORGLA09G0144000, ORGLA09G0144100, ORGLA09G0144200, ORGLA09G0144300, ORGLA09G0144400, ORGLA09G0144500, ORGLA09G0144600, ORGLA09G0144700, ORGLA09G0144800, ORGLA09G0145000, ORGLA09G0145100, ORGLA09G0145300,
ORGLA09G0145400, ORGLA09G0145800, ORGLA09G0147500, ORGLA09G0147800, ORGLA09G0147900, ORGLA09G0148000, ORGLA09G0148100, ORGLA09G0148300, ORGLA09G0148400, ORGLA09G0148500, ORGLA09G0148900, ORGLA09G0149200, ORGLA09G0150200, ORGLA09G0150400, ORGLA09G0150700, ORGLA09G0150800, ORGLA09G0150900, ORGLA09G0151000, ORGLA09G0151200, ORGLA09G0151500, ORGLA09G0151600, ORGLA09G0151900, ORGLA09G0152100, ORGLA09G0152200, ORGLA09G0152300,
ORGLA09G0152400, ORGLA09G0152500, ORGLA09G0152800, ORGLA09G0152900, ORGLA09G0153200, ORGLA09G0153400, ORGLA09G0153500, ORGLA09G0153700, ORGLA09G0153800, ORGLA09G0154000, ORGLA09G0154100, ORGLA09G0154300, ORGLA09G0154400, ORGLA09G0154500, ORGLA09G0154600, ORGLA09G0155400, ORGLA09G0155500, ORGLA09G0155600, ORGLA09G0155700, ORGLA09G0155800, ORGLA09G0156000, ORGLA09G0156200, ORGLA09G0156300, ORGLA09G0156400, ORGLA09G0157100,
ORGLA09G0157300, ORGLA09G0157400, ORGLA09G0157500, ORGLA09G0157600, ORGLA09G0157700, ORGLA09G0158000, ORGLA09G0158100, ORGLA09G0158200, ORGLA09G0158400, ORGLA09G0158600, ORGLA09G0158800, ORGLA09G0158900, ORGLA09G0159400, ORGLA09G0159900, ORGLA09G0160100, ORGLA09G0160200, ORGLA09G0160500, ORGLA09G0160600, ORGLA09G0160700, ORGLA09G0161000, ORGLA09G0161400, ORGLA09G0161800, ORGLA09G0162000, ORGLA09G0162100, ORGLA09G0162200,
ORGLA09G0162300, ORGLA09G0162400, ORGLA09G0162800, ORGLA09G0162900, ORGLA09G0163000, ORGLA09G0163100, ORGLA09G0163200, ORGLA09G0163500, ORGLA09G0163600, ORGLA09G0163700, ORGLA09G0164000, ORGLA09G0164100, ORGLA09G0164200, ORGLA09G0164500, ORGLA09G0164600, ORGLA09G0164900, ORGLA09G0165100, ORGLA09G0165200, ORGLA09G0165400, ORGLA09G0165500, ORGLA09G0165800, ORGLA09G0166000, ORGLA09G0166300, ORGLA09G0166600, ORGLA09G0166700,
ORGLA09G0166900, ORGLA09G0167100, ORGLA09G0167300, ORGLA09G0167900, ORGLA09G0168600, ORGLA09G0168700, ORGLA09G0168800, ORGLA09G0169600, ORGLA09G0169900, ORGLA09G0170700, ORGLA09G0170800, ORGLA09G0170900, ORGLA09G0171100, ORGLA09G0171300, ORGLA09G0171600, ORGLA09G0171800, ORGLA09G0172000, ORGLA09G0172200, ORGLA09G0172300, ORGLA09G0172400, ORGLA09G0172500, ORGLA09G0172800, ORGLA09G0173000, ORGLA09G0173700, ORGLA09G0174000,
ORGLA09G0174400, ORGLA09G0174900, ORGLA09G0175200, ORGLA09G0175700, ORGLA09G0176300, ORGLA09G0176400, ORGLA09G0176500, ORGLA09G0176600, ORGLA09G0176800, ORGLA09G0176900, ORGLA09G0177800, ORGLA09G0178000, ORGLA09G0179100, ORGLA09G0180000, ORGLA09G0180200, ORGLA09G0180300, ORGLA09G0180600, ORGLA09G0180800, ORGLA09G0180900, ORGLA09G0181000, ORGLA09G0181300, ORGLA09G0181400, ORGLA09G0181600, ORGLA09G0181800, ORGLA09G0181900,
ORGLA09G0182100, ORGLA09G0182800, ORGLA09G0183700, ORGLA09G0183800, ORGLA09G0184200, ORGLA09G0184300, ORGLA09G0184500, ORGLA10G0000100, ORGLA10G0000300, ORGLA10G0000400, ORGLA10G0000500, ORGLA10G0000600, ORGLA10G0000700, ORGLA10G0000900, ORGLA10G0001400, ORGLA10G0001700, ORGLA10G0002000, ORGLA10G0002200, ORGLA10G0002400, ORGLA10G0002500, ORGLA10G0003300, ORGLA10G0003500, ORGLA10G0003600, ORGLA10G0003700, ORGLA10G0003800,
ORGLA10G0004200, ORGLA10G0004300, ORGLA10G0004500, ORGLA10G0005300, ORGLA10G0005400, ORGLA10G0005500, ORGLA10G0005700, ORGLA10G0006100, ORGLA10G0006200, ORGLA10G0006400, ORGLA10G0006600, ORGLA10G0006700, ORGLA10G0007000, ORGLA10G0007200, ORGLA10G0007500, ORGLA10G0008200, ORGLA10G0008500, ORGLA10G0008600, ORGLA10G0009000, ORGLA10G0009100, ORGLA10G0009200, ORGLA10G0009600, ORGLA10G0009700, ORGLA10G0009800, ORGLA10G0010500,
ORGLA10G0010600, ORGLA10G0011000, ORGLA10G0011100, ORGLA10G0011800, ORGLA10G0011900, ORGLA10G0012100, ORGLA10G0012400, ORGLA10G0012500, ORGLA10G0012600, ORGLA10G0013000, ORGLA10G0014300, ORGLA10G0014500, ORGLA10G0014600, ORGLA10G0014700, ORGLA10G0014800, ORGLA10G0015000, ORGLA10G0015300, ORGLA10G0015400, ORGLA10G0015500, ORGLA10G0015600, ORGLA10G0015800, ORGLA10G0015900, ORGLA10G0016000, ORGLA10G0016200, ORGLA10G0016700,
ORGLA10G0017000, ORGLA10G0017100, ORGLA10G0017200, ORGLA10G0017300, ORGLA10G0017500, ORGLA10G0017600, ORGLA10G0017800, ORGLA10G0018400, ORGLA10G0018600, ORGLA10G0018700, ORGLA10G0018900, ORGLA10G0019000, ORGLA10G0019100, ORGLA10G0019400, ORGLA10G0019600, ORGLA10G0019800, ORGLA10G0020200, ORGLA10G0020300, ORGLA10G0020400, ORGLA10G0020500, ORGLA10G0020600, ORGLA10G0020700, ORGLA10G0020800, ORGLA10G0020900, ORGLA10G0021000,
ORGLA10G0021200, ORGLA10G0021400, ORGLA10G0021500, ORGLA10G0021800, ORGLA10G0021900, ORGLA10G0022000, ORGLA10G0022100, ORGLA10G0022200, ORGLA10G0022300, ORGLA10G0022700, ORGLA10G0022800, ORGLA10G0022900, ORGLA10G0023000, ORGLA10G0023100, ORGLA10G0023200, ORGLA10G0023400, ORGLA10G0023600, ORGLA10G0023700, ORGLA10G0023800, ORGLA10G0023900, ORGLA10G0024100, ORGLA10G0024500, ORGLA10G0024600, ORGLA10G0024700, ORGLA10G0024800,
ORGLA10G0025100, ORGLA10G0025200, ORGLA10G0025500, ORGLA10G0025600, ORGLA10G0025800, ORGLA10G0026000, ORGLA10G0026400, ORGLA10G0026500, ORGLA10G0026600, ORGLA10G0026700, ORGLA10G0026800, ORGLA10G0027700, ORGLA10G0027800, ORGLA10G0028200, ORGLA10G0028300, ORGLA10G0028400, ORGLA10G0028500, ORGLA10G0028900, ORGLA10G0029100, ORGLA10G0029300, ORGLA10G0029500, ORGLA10G0029800, ORGLA10G0030000, ORGLA10G0030100, ORGLA10G0030300,
ORGLA10G0030400, ORGLA10G0030500, ORGLA10G0030600, ORGLA10G0030700, ORGLA10G0030800, ORGLA10G0031200, ORGLA10G0031600, ORGLA10G0031900, ORGLA10G0032100, ORGLA10G0032200, ORGLA10G0033000, ORGLA10G0033100, ORGLA10G0033300, ORGLA10G0033400, ORGLA10G0033900, ORGLA10G0034000, ORGLA10G0034400, ORGLA10G0034500, ORGLA10G0034600, ORGLA10G0034700, ORGLA10G0034800, ORGLA10G0035000, ORGLA10G0035400, ORGLA10G0035600, ORGLA10G0035900,
ORGLA10G0036000, ORGLA10G0036300, ORGLA10G0036500, ORGLA10G0036800, ORGLA10G0037500, ORGLA10G0037600, ORGLA10G0038300, ORGLA10G0038400, ORGLA10G0038600, ORGLA10G0038700, ORGLA10G0038800, ORGLA10G0039100, ORGLA10G0039200, ORGLA10G0040000, ORGLA10G0040300, ORGLA10G0040600, ORGLA10G0040800, ORGLA10G0040900, ORGLA10G0041100, ORGLA10G0041300, ORGLA10G0041900, ORGLA10G0042000, ORGLA10G0042200, ORGLA10G0042400, ORGLA10G0042500,
ORGLA10G0042600, ORGLA10G0042800, ORGLA10G0042900, ORGLA10G0043000, ORGLA10G0043100, ORGLA10G0043400, ORGLA10G0043700, ORGLA10G0044100, ORGLA10G0044200, ORGLA10G0044900, ORGLA10G0045100, ORGLA10G0045400, ORGLA10G0045700, ORGLA10G0046000, ORGLA10G0046100, ORGLA10G0046200, ORGLA10G0046400, ORGLA10G0046500, ORGLA10G0046700, ORGLA10G0047300, ORGLA10G0047500, ORGLA10G0047700, ORGLA10G0047900, ORGLA10G0048200, ORGLA10G0048500,
ORGLA10G0048600, ORGLA10G0048900, ORGLA10G0049100, ORGLA10G0049300, ORGLA10G0049500, ORGLA10G0050500, ORGLA10G0050700, ORGLA10G0050900, ORGLA10G0051500, ORGLA10G0051600, ORGLA10G0052000, ORGLA10G0052300, ORGLA10G0052400, ORGLA10G0052600, ORGLA10G0053000, ORGLA10G0053100, ORGLA10G0053200, ORGLA10G0053400, ORGLA10G0053900, ORGLA10G0054000, ORGLA10G0054100, ORGLA10G0054200, ORGLA10G0054500, ORGLA10G0054800, ORGLA10G0054900,
ORGLA10G0055400, ORGLA10G0055500, ORGLA10G0055600, ORGLA10G0055800, ORGLA10G0056000, ORGLA10G0056700, ORGLA10G0057000, ORGLA10G0057200, ORGLA10G0057400, ORGLA10G0057700, ORGLA10G0057800, ORGLA10G0058000, ORGLA10G0058300, ORGLA10G0058900, ORGLA10G0059000, ORGLA10G0059200, ORGLA10G0059800, ORGLA10G0060100, ORGLA10G0060200, ORGLA10G0060700, ORGLA10G0060900, ORGLA10G0061100, ORGLA10G0061400, ORGLA10G0061900, ORGLA10G0062200,
ORGLA10G0062500, ORGLA10G0062800, ORGLA10G0063300, ORGLA10G0063400, ORGLA10G0063500, ORGLA10G0063600, ORGLA10G0063800, ORGLA10G0064000, ORGLA10G0064100, ORGLA10G0064200, ORGLA10G0064700, ORGLA10G0064800, ORGLA10G0065000, ORGLA10G0065100, ORGLA10G0065300, ORGLA10G0065400, ORGLA10G0065500, ORGLA10G0065600, ORGLA10G0065900, ORGLA10G0066200, ORGLA10G0066300, ORGLA10G0066400, ORGLA10G0066600, ORGLA10G0066800, ORGLA10G0066900,
ORGLA10G0067000, ORGLA10G0067100, ORGLA10G0067200, ORGLA10G0067500, ORGLA10G0067600, ORGLA10G0067700, ORGLA10G0067900, ORGLA10G0068300, ORGLA10G0068400, ORGLA10G0068500, ORGLA10G0068700, ORGLA10G0069100, ORGLA10G0069200, ORGLA10G0069300, ORGLA10G0069400, ORGLA10G0069500, ORGLA10G0069700, ORGLA10G0069800, ORGLA10G0070200, ORGLA10G0070500, ORGLA10G0070600, ORGLA10G0070700, ORGLA10G0070800, ORGLA10G0070900, ORGLA10G0071500,
ORGLA10G0071600, ORGLA10G0072100, ORGLA10G0072700, ORGLA10G0072800, ORGLA10G0072900, ORGLA10G0073000, ORGLA10G0073100, ORGLA10G0073200, ORGLA10G0073500, ORGLA10G0073800, ORGLA10G0073900, ORGLA10G0074000, ORGLA10G0074100, ORGLA10G0074200, ORGLA10G0074400, ORGLA10G0074700, ORGLA10G0074800, ORGLA10G0075100, ORGLA10G0075300, ORGLA10G0075500, ORGLA10G0075700, ORGLA10G0075900, ORGLA10G0076000, ORGLA10G0076200, ORGLA10G0076600,
ORGLA10G0076700, ORGLA10G0076900, ORGLA10G0077000, ORGLA10G0077100, ORGLA10G0077300, ORGLA10G0077400, ORGLA10G0077700, ORGLA10G0077900, ORGLA10G0078000, ORGLA10G0078100, ORGLA10G0078200, ORGLA10G0078500, ORGLA10G0078800, ORGLA10G0078900, ORGLA10G0079000, ORGLA10G0079100, ORGLA10G0079200, ORGLA10G0079300, ORGLA10G0079400, ORGLA10G0079900, ORGLA10G0080000, ORGLA10G0080100, ORGLA10G0080300, ORGLA10G0080400, ORGLA10G0080500,
ORGLA10G0080600, ORGLA10G0080700, ORGLA10G0081200, ORGLA10G0081500, ORGLA10G0081700, ORGLA10G0081900, ORGLA10G0082000, ORGLA10G0082100, ORGLA10G0082200, ORGLA10G0082500, ORGLA10G0082800, ORGLA10G0083000, ORGLA10G0083100, ORGLA10G0083300, ORGLA10G0083900, ORGLA10G0084100, ORGLA10G0084300, ORGLA10G0084400, ORGLA10G0084500, ORGLA10G0084900, ORGLA10G0085000, ORGLA10G0085100, ORGLA10G0085300, ORGLA10G0085600, ORGLA10G0085700,
ORGLA10G0085800, ORGLA10G0086200, ORGLA10G0087400, ORGLA10G0087500, ORGLA10G0087700, ORGLA10G0087900, ORGLA10G0088000, ORGLA10G0088100, ORGLA10G0088500, ORGLA10G0088700, ORGLA10G0088800, ORGLA10G0088900, ORGLA10G0089100, ORGLA10G0089200, ORGLA10G0089900, ORGLA10G0090300, ORGLA10G0090600, ORGLA10G0090700, ORGLA10G0091000, ORGLA10G0091100, ORGLA10G0091200, ORGLA10G0091300, ORGLA10G0091400, ORGLA10G0091500, ORGLA10G0091600,
ORGLA10G0091700, ORGLA10G0091800, ORGLA10G0092100, ORGLA10G0092200, ORGLA10G0092500, ORGLA10G0092600, ORGLA10G0092700, ORGLA10G0093000, ORGLA10G0093200, ORGLA10G0093300, ORGLA10G0093700, ORGLA10G0093900, ORGLA10G0094000, ORGLA10G0094200, ORGLA10G0094400, ORGLA10G0094500, ORGLA10G0094700, ORGLA10G0094900, ORGLA10G0095200, ORGLA10G0095300, ORGLA10G0095400, ORGLA10G0095600, ORGLA10G0095700, ORGLA10G0095800, ORGLA10G0095900,
ORGLA10G0096000, ORGLA10G0096200, ORGLA10G0096500, ORGLA10G0096700, ORGLA10G0097100, ORGLA10G0097500, ORGLA10G0097600, ORGLA10G0097800, ORGLA10G0097900, ORGLA10G0098100, ORGLA10G0098300, ORGLA10G0098400, ORGLA10G0098500, ORGLA10G0098600, ORGLA10G0098800, ORGLA10G0098900, ORGLA10G0099000, ORGLA10G0099300, ORGLA10G0099400, ORGLA10G0099600, ORGLA10G0099700, ORGLA10G0099800, ORGLA10G0100200, ORGLA10G0100500, ORGLA10G0100700,
ORGLA10G0100900, ORGLA10G0101000, ORGLA10G0101200, ORGLA10G0101300, ORGLA10G0101400, ORGLA10G0101500, ORGLA10G0101700, ORGLA10G0101800, ORGLA10G0101900, ORGLA10G0102000, ORGLA10G0102100, ORGLA10G0102600, ORGLA10G0102700, ORGLA10G0102800, ORGLA10G0102900, ORGLA10G0103000, ORGLA10G0103200, ORGLA10G0103600, ORGLA10G0103700, ORGLA10G0103800, ORGLA10G0103900, ORGLA10G0104100, ORGLA10G0105200, ORGLA10G0106000, ORGLA10G0106900,
ORGLA10G0107000, ORGLA10G0107100, ORGLA10G0107200, ORGLA10G0107300, ORGLA10G0107400, ORGLA10G0107600, ORGLA10G0107800, ORGLA10G0107900, ORGLA10G0108000, ORGLA10G0108100, ORGLA10G0108200, ORGLA10G0108600, ORGLA10G0109000, ORGLA10G0109200, ORGLA10G0109300, ORGLA10G0109400, ORGLA10G0109600, ORGLA10G0109700, ORGLA10G0109800, ORGLA10G0110000, ORGLA10G0110100, ORGLA10G0110200, ORGLA10G0110300, ORGLA10G0110400, ORGLA10G0110800,
ORGLA10G0110900, ORGLA10G0111100, ORGLA10G0111400, ORGLA10G0111600, ORGLA10G0111800, ORGLA10G0111900, ORGLA10G0112000, ORGLA10G0112100, ORGLA10G0112200, ORGLA10G0112300, ORGLA10G0112400, ORGLA10G0112600, ORGLA10G0112900, ORGLA10G0113000, ORGLA10G0113100, ORGLA10G0113200, ORGLA10G0113300, ORGLA10G0113400, ORGLA10G0113500, ORGLA10G0113700, ORGLA10G0113800, ORGLA10G0113900, ORGLA10G0114100, ORGLA10G0114300, ORGLA10G0114400,
ORGLA10G0114500, ORGLA10G0114800, ORGLA10G0114900, ORGLA10G0115400, ORGLA10G0115700, ORGLA10G0115800, ORGLA10G0115900, ORGLA10G0116000, ORGLA10G0116300, ORGLA10G0116400, ORGLA10G0116500, ORGLA10G0116600, ORGLA10G0116900, ORGLA10G0117000, ORGLA10G0117400, ORGLA10G0117500, ORGLA10G0117700, ORGLA10G0117800, ORGLA10G0118100, ORGLA10G0118300, ORGLA10G0118400, ORGLA10G0118500, ORGLA10G0118600, ORGLA10G0118700, ORGLA10G0118900,
ORGLA10G0119000, ORGLA10G0119100, ORGLA10G0119200, ORGLA10G0119300, ORGLA10G0119400, ORGLA10G0119500, ORGLA10G0119600, ORGLA10G0119700, ORGLA10G0120000, ORGLA10G0120100, ORGLA10G0120200, ORGLA10G0120500, ORGLA10G0120600, ORGLA10G0121200, ORGLA10G0121400, ORGLA10G0121700, ORGLA10G0121800, ORGLA10G0122100, ORGLA10G0122200, ORGLA10G0122300, ORGLA10G0123400, ORGLA10G0123500, ORGLA10G0123700, ORGLA10G0123800, ORGLA10G0123900,
ORGLA10G0124100, ORGLA10G0124300, ORGLA10G0124400, ORGLA10G0124600, ORGLA10G0124700, ORGLA10G0124900, ORGLA10G0125000, ORGLA10G0125100, ORGLA10G0125300, ORGLA10G0125500, ORGLA10G0125600, ORGLA10G0125700, ORGLA10G0125800, ORGLA10G0126100, ORGLA10G0126200, ORGLA10G0126300, ORGLA10G0126500, ORGLA10G0127200, ORGLA10G0127400, ORGLA10G0127500, ORGLA10G0127600, ORGLA10G0127700, ORGLA10G0127900, ORGLA10G0128000, ORGLA10G0128100,
ORGLA10G0128300, ORGLA10G0128400, ORGLA10G0128800, ORGLA10G0129300, ORGLA10G0129400, ORGLA10G0129500, ORGLA10G0129600, ORGLA10G0129700, ORGLA10G0129900, ORGLA10G0130000, ORGLA10G0130100, ORGLA10G0130200, ORGLA10G0130400, ORGLA10G0130500, ORGLA10G0130600, ORGLA10G0130900, ORGLA10G0131000, ORGLA10G0131100, ORGLA10G0131200, ORGLA10G0131300, ORGLA10G0131400, ORGLA10G0131500, ORGLA10G0131700, ORGLA10G0131900, ORGLA10G0132000,
ORGLA10G0132100, ORGLA10G0132200, ORGLA10G0132300, ORGLA10G0132400, ORGLA10G0132500, ORGLA10G0132600, ORGLA10G0132700, ORGLA10G0132800, ORGLA10G0132900, ORGLA10G0133000, ORGLA10G0133100, ORGLA10G0133200, ORGLA10G0133300, ORGLA10G0133400, ORGLA10G0133500, ORGLA10G0133600, ORGLA10G0133900, ORGLA10G0134100, ORGLA10G0134300, ORGLA10G0134400, ORGLA10G0134700, ORGLA10G0135400, ORGLA10G0135500, ORGLA10G0135600, ORGLA10G0135700,
ORGLA10G0135800, ORGLA10G0135900, ORGLA10G0136100, ORGLA10G0136200, ORGLA10G0136300, ORGLA10G0136400, ORGLA10G0136700, ORGLA10G0137200, ORGLA10G0137300, ORGLA10G0137400, ORGLA10G0137500, ORGLA10G0137600, ORGLA10G0137800, ORGLA10G0137900, ORGLA10G0138100, ORGLA10G0138200, ORGLA10G0138300, ORGLA10G0138400, ORGLA10G0138500, ORGLA10G0138600, ORGLA10G0138900, ORGLA10G0139000, ORGLA10G0139100, ORGLA10G0139200, ORGLA10G0139300,
ORGLA10G0139500, ORGLA10G0139600, ORGLA10G0139700, ORGLA10G0139800, ORGLA10G0139900, ORGLA10G0140000, ORGLA10G0140300, ORGLA10G0140400, ORGLA10G0140600, ORGLA10G0140700, ORGLA10G0140800, ORGLA10G0140900, ORGLA10G0141000, ORGLA10G0141100, ORGLA10G0141400, ORGLA10G0141600, ORGLA10G0141800, ORGLA10G0142000, ORGLA10G0142700, ORGLA10G0142900, ORGLA10G0143400, ORGLA10G0143700, ORGLA10G0143800, ORGLA10G0143900, ORGLA10G0144100,
ORGLA10G0144200, ORGLA10G0144400, ORGLA10G0144500, ORGLA10G0144700, ORGLA10G0144800, ORGLA10G0144900, ORGLA10G0145100, ORGLA10G0145200, ORGLA10G0145300, ORGLA10G0145400, ORGLA10G0145800, ORGLA10G0145900, ORGLA10G0146100, ORGLA10G0146200, ORGLA10G0146400, ORGLA10G0146500, ORGLA10G0146700, ORGLA10G0146800, ORGLA10G0146900, ORGLA10G0147000, ORGLA10G0147100, ORGLA10G0147200, ORGLA10G0147800, ORGLA10G0147900, ORGLA10G0148000,
ORGLA10G0148200, ORGLA10G0148400, ORGLA10G0148700, ORGLA10G0148900, ORGLA10G0149200, ORGLA10G0149300, ORGLA10G0149900, ORGLA10G0150300, ORGLA10G0150600, ORGLA10G0150700, ORGLA10G0150800, ORGLA10G0152000, ORGLA10G0152100, ORGLA10G0152400, ORGLA10G0157300, ORGLA10G0157400, ORGLA10G0157600, ORGLA10G0157900, ORGLA10G0160100, ORGLA10G0161400, ORGLA10G0161500, ORGLA10G0161700, ORGLA10G0161800, ORGLA10G0161900, ORGLA10G0162200,
ORGLA10G0162300, ORGLA10G0163300, ORGLA10G0163400, ORGLA10G0164200, ORGLA10G0164600, ORGLA10G0165100, ORGLA10G0165300, ORGLA10G0165400, ORGLA10G0166000, ORGLA10G0166200, ORGLA10G0166700, ORGLA10G0167200, ORGLA10G0167300, ORGLA10G0167600, ORGLA10G0167700, ORGLA10G0167800, ORGLA10G0167900, ORGLA10G0168200, ORGLA10G0168400, ORGLA10G0168700, ORGLA11G0000200, ORGLA11G0000900, ORGLA11G0001000, ORGLA11G0001100, ORGLA11G0001200,
ORGLA11G0001500, ORGLA11G0001600, ORGLA11G0002200, ORGLA11G0002400, ORGLA11G0002600, ORGLA11G0002700, ORGLA11G0002800, ORGLA11G0003000, ORGLA11G0003100, ORGLA11G0003300, ORGLA11G0003400, ORGLA11G0004200, ORGLA11G0004300, ORGLA11G0004400, ORGLA11G0004500, ORGLA11G0004700, ORGLA11G0004900, ORGLA11G0005100, ORGLA11G0005200, ORGLA11G0005600, ORGLA11G0005700, ORGLA11G0005800, ORGLA11G0006100, ORGLA11G0006200, ORGLA11G0006300,
ORGLA11G0006400, ORGLA11G0006500, ORGLA11G0006600, ORGLA11G0006700, ORGLA11G0007000, ORGLA11G0007300, ORGLA11G0007700, ORGLA11G0008400, ORGLA11G0008500, ORGLA11G0008600, ORGLA11G0008800, ORGLA11G0008900, ORGLA11G0009100, ORGLA11G0009200, ORGLA11G0009300, ORGLA11G0009700, ORGLA11G0009800, ORGLA11G0010000, ORGLA11G0010200, ORGLA11G0010300, ORGLA11G0010400, ORGLA11G0010700, ORGLA11G0010900, ORGLA11G0011000, ORGLA11G0011600,
ORGLA11G0011700, ORGLA11G0011800, ORGLA11G0012000, ORGLA11G0012100, ORGLA11G0012700, ORGLA11G0013100, ORGLA11G0013200, ORGLA11G0013400, ORGLA11G0013500, ORGLA11G0013600, ORGLA11G0013900, ORGLA11G0014300, ORGLA11G0014400, ORGLA11G0015000, ORGLA11G0015100, ORGLA11G0015500, ORGLA11G0015600, ORGLA11G0015800, ORGLA11G0015900, ORGLA11G0016000, ORGLA11G0016200, ORGLA11G0017000, ORGLA11G0017400, ORGLA11G0017500, ORGLA11G0017600,
ORGLA11G0017900, ORGLA11G0018000, ORGLA11G0018200, ORGLA11G0018400, ORGLA11G0019100, ORGLA11G0019200, ORGLA11G0019300, ORGLA11G0019700, ORGLA11G0019900, ORGLA11G0020100, ORGLA11G0020200, ORGLA11G0020400, ORGLA11G0020700, ORGLA11G0020800, ORGLA11G0021200, ORGLA11G0021600, ORGLA11G0022200, ORGLA11G0022300, ORGLA11G0022400, ORGLA11G0022500, ORGLA11G0022600, ORGLA11G0022700, ORGLA11G0022800, ORGLA11G0023200, ORGLA11G0023900,
ORGLA11G0024300, ORGLA11G0024500, ORGLA11G0024600, ORGLA11G0024700, ORGLA11G0024800, ORGLA11G0025000, ORGLA11G0025400, ORGLA11G0026000, ORGLA11G0026100, ORGLA11G0026300, ORGLA11G0026500, ORGLA11G0026600, ORGLA11G0027000, ORGLA11G0027800, ORGLA11G0028000, ORGLA11G0028100, ORGLA11G0028200, ORGLA11G0028300, ORGLA11G0028400, ORGLA11G0028600, ORGLA11G0028700, ORGLA11G0028800, ORGLA11G0029000, ORGLA11G0029100, ORGLA11G0029300,
ORGLA11G0029400, ORGLA11G0029600, ORGLA11G0029800, ORGLA11G0030000, ORGLA11G0030100, ORGLA11G0030200, ORGLA11G0030300, ORGLA11G0030400, ORGLA11G0030500, ORGLA11G0030600, ORGLA11G0031000, ORGLA11G0031100, ORGLA11G0031500, ORGLA11G0031800, ORGLA11G0031900, ORGLA11G0032000, ORGLA11G0032100, ORGLA11G0032200, ORGLA11G0032300, ORGLA11G0032400, ORGLA11G0032600, ORGLA11G0032800, ORGLA11G0032900, ORGLA11G0033000, ORGLA11G0033100,
ORGLA11G0033300, ORGLA11G0033500, ORGLA11G0033900, ORGLA11G0034000, ORGLA11G0034100, ORGLA11G0034300, ORGLA11G0034400, ORGLA11G0034700, ORGLA11G0034800, ORGLA11G0034900, ORGLA11G0035000, ORGLA11G0035100, ORGLA11G0035300, ORGLA11G0035800, ORGLA11G0035900, ORGLA11G0036500, ORGLA11G0036700, ORGLA11G0037000, ORGLA11G0037100, ORGLA11G0037600, ORGLA11G0037700, ORGLA11G0037800, ORGLA11G0037900, ORGLA11G0038000, ORGLA11G0038900,
ORGLA11G0039200, ORGLA11G0039300, ORGLA11G0039400, ORGLA11G0039500, ORGLA11G0039600, ORGLA11G0039800, ORGLA11G0040200, ORGLA11G0040400, ORGLA11G0040500, ORGLA11G0040600, ORGLA11G0040900, ORGLA11G0041000, ORGLA11G0041300, ORGLA11G0041600, ORGLA11G0041900, ORGLA11G0042400, ORGLA11G0042500, ORGLA11G0042600, ORGLA11G0042800, ORGLA11G0043100, ORGLA11G0044300, ORGLA11G0044600, ORGLA11G0044700, ORGLA11G0045000, ORGLA11G0045100,
ORGLA11G0045200, ORGLA11G0045300, ORGLA11G0045400, ORGLA11G0045500, ORGLA11G0045600, ORGLA11G0045700, ORGLA11G0046000, ORGLA11G0046100, ORGLA11G0046200, ORGLA11G0046300, ORGLA11G0046400, ORGLA11G0046500, ORGLA11G0046600, ORGLA11G0047300, ORGLA11G0047600, ORGLA11G0047700, ORGLA11G0047900, ORGLA11G0048000, ORGLA11G0048100, ORGLA11G0048200, ORGLA11G0048600, ORGLA11G0048800, ORGLA11G0049000, ORGLA11G0049100, ORGLA11G0049300,
ORGLA11G0049700, ORGLA11G0050200, ORGLA11G0050300, ORGLA11G0050400, ORGLA11G0050700, ORGLA11G0050900, ORGLA11G0051000, ORGLA11G0051200, ORGLA11G0051300, ORGLA11G0051900, ORGLA11G0052000, ORGLA11G0052100, ORGLA11G0052200, ORGLA11G0052300, ORGLA11G0052400, ORGLA11G0052800, ORGLA11G0052900, ORGLA11G0053100, ORGLA11G0053300, ORGLA11G0053400, ORGLA11G0053500, ORGLA11G0053600, ORGLA11G0053700, ORGLA11G0054000, ORGLA11G0054200,
ORGLA11G0054300, ORGLA11G0054400, ORGLA11G0054600, ORGLA11G0054900, ORGLA11G0055000, ORGLA11G0055100, ORGLA11G0055200, ORGLA11G0055400, ORGLA11G0055600, ORGLA11G0055800, ORGLA11G0055900, ORGLA11G0056000, ORGLA11G0056300, ORGLA11G0056600, ORGLA11G0057200, ORGLA11G0057300, ORGLA11G0057600, ORGLA11G0057800, ORGLA11G0057900, ORGLA11G0058600, ORGLA11G0058800, ORGLA11G0058900, ORGLA11G0059100, ORGLA11G0059300, ORGLA11G0059400,
ORGLA11G0059700, ORGLA11G0059800, ORGLA11G0060100, ORGLA11G0060900, ORGLA11G0061000, ORGLA11G0061200, ORGLA11G0061300, ORGLA11G0061400, ORGLA11G0061500, ORGLA11G0061600, ORGLA11G0061900, ORGLA11G0062400, ORGLA11G0062700, ORGLA11G0062900, ORGLA11G0063100, ORGLA11G0063400, ORGLA11G0063800, ORGLA11G0064000, ORGLA11G0064500, ORGLA11G0064700, ORGLA11G0065000, ORGLA11G0066000, ORGLA11G0066500, ORGLA11G0066800, ORGLA11G0067000,
ORGLA11G0067700, ORGLA11G0067800, ORGLA11G0068000, ORGLA11G0068100, ORGLA11G0068500, ORGLA11G0068600, ORGLA11G0068800, ORGLA11G0068900, ORGLA11G0069400, ORGLA11G0069600, ORGLA11G0069700, ORGLA11G0069900, ORGLA11G0070000, ORGLA11G0070100, ORGLA11G0070800, ORGLA11G0071200, ORGLA11G0071400, ORGLA11G0071600, ORGLA11G0071700, ORGLA11G0071800, ORGLA11G0072000, ORGLA11G0072500, ORGLA11G0072600, ORGLA11G0072700, ORGLA11G0072900,
ORGLA11G0073200, ORGLA11G0073300, ORGLA11G0073400, ORGLA11G0073500, ORGLA11G0073700, ORGLA11G0073900, ORGLA11G0074000, ORGLA11G0074100, ORGLA11G0074400, ORGLA11G0075400, ORGLA11G0075900, ORGLA11G0076400, ORGLA11G0076500, ORGLA11G0076700, ORGLA11G0077200, ORGLA11G0077600, ORGLA11G0078300, ORGLA11G0078500, ORGLA11G0078700, ORGLA11G0080300, ORGLA11G0080500, ORGLA11G0080800, ORGLA11G0080900, ORGLA11G0081000, ORGLA11G0081100,
ORGLA11G0081200, ORGLA11G0081300, ORGLA11G0081500, ORGLA11G0081900, ORGLA11G0082300, ORGLA11G0082500, ORGLA11G0083500, ORGLA11G0084100, ORGLA11G0084200, ORGLA11G0084600, ORGLA11G0085000, ORGLA11G0086400, ORGLA11G0086800, ORGLA11G0086900, ORGLA11G0087200, ORGLA11G0087600, ORGLA11G0088300, ORGLA11G0088400, ORGLA11G0088500, ORGLA11G0088600, ORGLA11G0088800, ORGLA11G0089000, ORGLA11G0089400, ORGLA11G0089700, ORGLA11G0089800,
ORGLA11G0090000, ORGLA11G0090500, ORGLA11G0090700, ORGLA11G0090800, ORGLA11G0090900, ORGLA11G0091000, ORGLA11G0091300, ORGLA11G0091400, ORGLA11G0091500, ORGLA11G0091800, ORGLA11G0092100, ORGLA11G0093000, ORGLA11G0093800, ORGLA11G0094000, ORGLA11G0094300, ORGLA11G0094700, ORGLA11G0094900, ORGLA11G0095000, ORGLA11G0095100, ORGLA11G0095200, ORGLA11G0095400, ORGLA11G0095700, ORGLA11G0095800, ORGLA11G0096000, ORGLA11G0096400,
ORGLA11G0096700, ORGLA11G0097500, ORGLA11G0097700, ORGLA11G0099300, ORGLA11G0099600, ORGLA11G0099800, ORGLA11G0100000, ORGLA11G0100100, ORGLA11G0100400, ORGLA11G0100600, ORGLA11G0100800, ORGLA11G0100900, ORGLA11G0101100, ORGLA11G0101200, ORGLA11G0101400, ORGLA11G0101500, ORGLA11G0101600, ORGLA11G0102300, ORGLA11G0103300, ORGLA11G0103400, ORGLA11G0103500, ORGLA11G0103600, ORGLA11G0103700, ORGLA11G0104000, ORGLA11G0104600,
ORGLA11G0104900, ORGLA11G0105300, ORGLA11G0105500, ORGLA11G0105600, ORGLA11G0105800, ORGLA11G0105900, ORGLA11G0106000, ORGLA11G0106200, ORGLA11G0106900, ORGLA11G0107000, ORGLA11G0107400, ORGLA11G0107800, ORGLA11G0107900, ORGLA11G0108100, ORGLA11G0108300, ORGLA11G0108500, ORGLA11G0108600, ORGLA11G0108800, ORGLA11G0108900, ORGLA11G0109000, ORGLA11G0109300, ORGLA11G0109500, ORGLA11G0109900, ORGLA11G0110400, ORGLA11G0110500,
ORGLA11G0110600, ORGLA11G0110700, ORGLA11G0110900, ORGLA11G0111600, ORGLA11G0112300, ORGLA11G0112800, ORGLA11G0113400, ORGLA11G0113500, ORGLA11G0113700, ORGLA11G0113800, ORGLA11G0114000, ORGLA11G0114100, ORGLA11G0114300, ORGLA11G0114600, ORGLA11G0114700, ORGLA11G0115000, ORGLA11G0115100, ORGLA11G0115300, ORGLA11G0115700, ORGLA11G0115800, ORGLA11G0115900, ORGLA11G0116000, ORGLA11G0116200, ORGLA11G0116300, ORGLA11G0116400,
ORGLA11G0116500, ORGLA11G0116600, ORGLA11G0116800, ORGLA11G0117200, ORGLA11G0117300, ORGLA11G0117400, ORGLA11G0117500, ORGLA11G0117700, ORGLA11G0117800, ORGLA11G0117900, ORGLA11G0118000, ORGLA11G0118200, ORGLA11G0118300, ORGLA11G0118600, ORGLA11G0119800, ORGLA11G0120400, ORGLA11G0120600, ORGLA11G0120900, ORGLA11G0121200, ORGLA11G0121400, ORGLA11G0121600, ORGLA11G0121700, ORGLA11G0122000, ORGLA11G0122300, ORGLA11G0123300
